# Biotin metabolism - Biomaibacter acetigenes
KEGG pathway bacg00780
Organism: Biomaibacter acetigenes (Prokaryotes > Bacteria > Clostridia > Biomaibacter)
Derived from the reference map by orthology, which does not show that the pathway is active here.
Only part of this genome's gene assignments is listed here.
Class: Metabolism > Metabolism of cofactors and vitamins

[Pimeloyl-ACP biosynthesis, BioC-BioH pathway, malonyl-ACP => pimeloyl-ACP (module M00572, partly present)]
(1) Malonyl-[acyl-carrier protein] => Malonyl-[acp] methyl ester. Reaction R09543.
(2) Malonyl-[acp] methyl ester => 3-Ketoglutaryl-[acp] methyl ester. Malonyl-[acp] methyl ester + Malonyl-[acyl-carrier protein] <=> 3-Ketoglutaryl-[acp] methyl ester + CO2 + Acyl-carrier protein (R10115, EC 2.3.1.179). Catalysed by 3-oxoacyl-[acyl-carrier-protein] synthase II: fabF (D2962_07160).
(3) 3-Ketoglutaryl-[acp] methyl ester => 3-Hydroxyglutaryl-[acp] methyl ester. 3-Ketoglutaryl-[acp] methyl ester + NADPH + H+ <=> 3-Hydroxyglutaryl-[acp] methyl ester + NADP+ (R10116, EC 1.1.1.100). Catalysed by 3-oxoacyl-[acyl-carrier protein] reductase: D2962_05105, fabG (D2962_07150), D2962_11805.
(4) 3-Hydroxyglutaryl-[acp] methyl ester => Enoylglutaryl-[acp] methyl ester. 3-Hydroxyglutaryl-[acp] methyl ester <=> Enoylglutaryl-[acp] methyl ester + H2O (R10117, EC 4.2.1.59). Catalysed by 3-hydroxyacyl-[acyl-carrier-protein] dehydratase: fabZ (D2962_15230).
(5) Enoylglutaryl-[acp] methyl ester => Glutaryl-[acp] methyl ester. Reaction R10118.
(6) Glutaryl-[acp] methyl ester => 3-Ketopimeloyl-[acp] methyl ester. Glutaryl-[acp] methyl ester + Malonyl-[acyl-carrier protein] <=> 3-Ketopimeloyl-[acp] methyl ester + CO2 + Acyl-carrier protein (R10119, EC 2.3.1.179). Catalysed by 3-oxoacyl-[acyl-carrier-protein] synthase II: fabF.
(7) 3-Ketopimeloyl-[acp] methyl ester => 3-Hydroxypimeloyl-[acp] methyl ester. 3-Ketopimeloyl-[acp] methyl ester + NADPH + H+ <=> 3-Hydroxypimeloyl-[acp] methyl ester + NADP+ (R10120, EC 1.1.1.100). Catalysed by 3-oxoacyl-[acyl-carrier protein] reductase: D2962_05105, fabG, D2962_11805.
(8) 3-Hydroxypimeloyl-[acp] methyl ester => Enoylpimeloyl-[acp] methyl ester. 3-Hydroxypimeloyl-[acp] methyl ester <=> Enoylpimeloyl-[acp] methyl ester + H2O (R10121, EC 4.2.1.59). Catalysed by 3-hydroxyacyl-[acyl-carrier-protein] dehydratase: fabZ.
(9) Enoylpimeloyl-[acp] methyl ester => Pimeloyl-[acyl-carrier protein] methyl ester. Reaction R10122.
(10) Pimeloyl-[acyl-carrier protein] methyl ester => Pimeloyl-[acyl-carrier protein]. Reaction R09725.

[Further reactions]
Dethiobiotin => Biotin. Dethiobiotin + Sulfur donor + 2 S-Adenosyl-L-methionine + 2 e- + 2 H+ <=> Biotin + 2 L-Methionine + 2 5'-Deoxyadenosine (R01078, EC 2.8.1.6). Catalysed by biotin synthase: hydE (D2962_10630).
Biotin => Biotinyl-5'-AMP. ATP + Biotin <=> Diphosphate + Biotinyl-5'-AMP (R01074, EC 6.3.4.15). Catalysed by BirA family transcriptional regulator, biotin operon repressor / biotin---[acetyl-CoA-carboxylase] ligase: D2962_05900.
Biotinyl-5'-AMP => Holo-[carboxylase]. Biotinyl-5'-AMP + Apo-[carboxylase] <=> AMP + Holo-[carboxylase] (R05145, EC 6.3.4.15). Catalysed by BirA family transcriptional regulator, biotin operon repressor / biotin---[acetyl-CoA-carboxylase] ligase: D2962_05900.
